Regulon: PH01000176G0870 targets
Species: Phyllostachys heterocycla
Database: PlantRegMap
Method: promoter scan with the factor's binding motif, no further support

Genes with the motif in their promoter (693):
PH01000000G2270, PH01000000G2820, PH01000000G5980, PH01000001G0900, PH01000002G0340, PH01000002G2670, PH01000003G0570, PH01000007G1340, PH01000009G1600, PH01000009G2490, PH01000010G0780, PH01000010G3030, PH01000012G1620, PH01000013G0550, PH01000013G2460, PH01000014G2660, PH01000015G0190, PH01000015G1320, PH01000015G2630, PH01000017G0740, PH01000017G1210, PH01000017G2560, PH01000018G0830, PH01000018G2330, PH01000019G1260,
PH01000019G1930, PH01000019G2290, PH01000020G1500, PH01000020G1860, PH01000021G0020, PH01000021G0830, PH01000023G2110, PH01000025G0100, PH01000026G0210, PH01000027G1370, PH01000028G2550, PH01000030G0390, PH01000031G1210, PH01000035G0110, PH01000036G0220, PH01000036G1140, PH01000037G0060, PH01000040G0020, PH01000040G2090, PH01000041G1340, PH01000044G0320, PH01000045G0900, PH01000048G2090, PH01000049G0320, PH01000054G0310,
PH01000055G0710, PH01000055G2000, PH01000056G1470, PH01000057G1610, PH01000058G0780, PH01000058G1660, PH01000063G1660, PH01000063G1910, PH01000064G0570, PH01000064G1250, PH01000065G0980, PH01000068G0140, PH01000068G1620, PH01000069G0020, PH01000069G1130, PH01000069G1210, PH01000071G0370, PH01000071G1570, PH01000072G0300, PH01000076G2100, PH01000078G0710, PH01000078G1010, PH01000081G0740, PH01000081G1160, PH01000082G0020,
PH01000083G0160, PH01000086G0920, PH01000086G1290, PH01000088G0540, PH01000089G0450, PH01000090G1280, PH01000093G1780, PH01000096G0170, PH01000103G0430, PH01000104G0980, PH01000104G1120, PH01000106G1090, PH01000107G1000, PH01000107G1260, PH01000108G0430, PH01000109G0650, PH01000110G0680, PH01000110G0980, PH01000112G0640, PH01000112G1060, PH01000113G1150, PH01000118G0790, PH01000120G0880, PH01000123G0910, PH01000124G0280,
PH01000127G0540, PH01000130G0230, PH01000130G0930, PH01000130G1150, PH01000131G1400, PH01000134G0820, PH01000135G1390, PH01000136G1370, PH01000140G0020, PH01000140G1330, PH01000141G0510, PH01000143G1400, PH01000143G1560, PH01000143G1570, PH01000144G0480, PH01000144G0700, PH01000144G0760, PH01000145G0060, PH01000145G0510, PH01000145G0740, PH01000145G1150, PH01000145G1320, PH01000146G1260, PH01000146G1270, PH01000148G1160,
PH01000149G0140, PH01000150G0990, PH01000152G0640, PH01000154G0740, PH01000157G0140, PH01000158G1450, PH01000160G0550, PH01000160G0780, PH01000163G0950, PH01000164G1030, PH01000165G1110, PH01000173G1210, PH01000174G0100, PH01000177G0370, PH01000183G0650, PH01000194G0280, PH01000194G0810, PH01000197G0490, PH01000197G1460, PH01000203G0600, PH01000207G1070, PH01000213G0590, PH01000215G0230, PH01000215G1140, PH01000217G0090,
PH01000220G1000, PH01000227G0430, PH01000228G1170, PH01000231G1270, PH01000233G1000, PH01000238G0300, PH01000240G0950, PH01000241G1110, PH01000243G0640, PH01000249G0400, PH01000252G0830, PH01000255G1100, PH01000255G1270, PH01000257G0700, PH01000259G0240, PH01000260G0160, PH01000260G0780, PH01000260G0940, PH01000264G0980, PH01000268G0490, PH01000268G0530, PH01000269G0360, PH01000271G0770, PH01000272G1040, PH01000276G0370,
PH01000280G0980, PH01000284G0930, PH01000285G1100, PH01000286G0120, PH01000287G1160, PH01000287G1250, PH01000291G0810, PH01000291G1080, PH01000291G1190, PH01000293G0540, PH01000294G0320, PH01000301G0690, PH01000302G0190, PH01000302G0200, PH01000302G1000, PH01000303G0870, PH01000304G0340, PH01000309G0030, PH01000309G1270, PH01000313G0970, PH01000317G0890, PH01000319G0230, PH01000321G0560, PH01000332G0410, PH01000339G0200,
PH01000339G0670, PH01000339G0680, PH01000339G0860, PH01000340G0580, PH01000345G0130, PH01000353G0210, PH01000355G0040, PH01000358G0110, PH01000362G0280, PH01000365G0310, PH01000365G0830, PH01000368G0120, PH01000370G0690, PH01000383G0550, PH01000384G0300, PH01000384G0350, PH01000386G0880, PH01000394G0700, PH01000395G0130, PH01000405G0510, PH01000407G0040, PH01000408G0010, PH01000416G0200, PH01000416G0840, PH01000421G0270,
PH01000421G0730, PH01000426G1050, PH01000428G0090, PH01000432G0030, PH01000433G0620, PH01000434G0720, PH01000435G0990, PH01000437G0840, PH01000437G0850, PH01000440G0570, PH01000447G0290, PH01000447G0520, PH01000447G0780, PH01000448G0630, PH01000449G0240, PH01000449G0940, PH01000450G0220, PH01000465G0030, PH01000465G0820, PH01000478G1050, PH01000482G0850, PH01000483G0130, PH01000490G0420, PH01000496G0710, PH01000500G0550,
PH01000505G0350, PH01000519G0150, PH01000522G0230, PH01000528G0980, PH01000532G0700, PH01000537G0600, PH01000540G0630, PH01000544G0840, PH01000547G0050, PH01000548G0850, PH01000556G0810, PH01000558G0040, PH01000561G0090, PH01000561G0140, PH01000561G0400, PH01000567G0250, PH01000583G0630, PH01000598G0540, PH01000602G0110, PH01000604G0230, PH01000604G0630, PH01000618G0640, PH01000620G0100, PH01000620G0480, PH01000622G0630,
PH01000624G0600, PH01000629G0150, PH01000630G0450, PH01000632G0430, PH01000632G0450, PH01000634G0650, PH01000644G0260, PH01000647G0230, PH01000648G0610, PH01000654G0340, PH01000658G0740, PH01000659G0070, PH01000661G0110, PH01000662G0390, PH01000670G0490, PH01000692G0590, PH01000696G0700, PH01000697G0530, PH01000697G0800, PH01000701G0440, PH01000718G0180, PH01000724G0040, PH01000731G0500, PH01000739G0580, PH01000747G0440,
PH01000759G0700, PH01000769G0210, PH01000773G0470, PH01000775G0560, PH01000781G0490, PH01000785G0650, PH01000788G0270, PH01000791G0850, PH01000801G0680, PH01000802G0620, PH01000804G0520, PH01000804G0610, PH01000809G0010, PH01000812G0640, PH01000815G0540, PH01000815G0640, PH01000816G0510, PH01000820G0060, PH01000820G0270, PH01000826G0010, PH01000837G0360, PH01000838G0460, PH01000840G0650, PH01000841G0210, PH01000844G0150,
PH01000853G0140, PH01000860G0470, PH01000861G0310, PH01000866G0030, PH01000868G0420, PH01000871G0120, PH01000872G0540, PH01000884G0210, PH01000892G0050, PH01000896G0660, PH01000901G0480, PH01000903G0430, PH01000906G0060, PH01000908G0430, PH01000918G0580, PH01000921G0130, PH01000921G0350, PH01000933G0250, PH01000933G0470, PH01000936G0120, PH01000942G0270, PH01000949G0220, PH01000954G0280, PH01000957G0060, PH01000957G0600,
PH01000958G0140, PH01000961G0570, PH01000966G0130, PH01000968G0320, PH01000968G0330, PH01000972G0440, PH01000974G0340, PH01000983G0280, PH01000987G0060, PH01000987G0070, PH01000993G0200, PH01000997G0250, PH01001003G0510, PH01001003G0530, PH01001007G0440, PH01001012G0570, PH01001020G0120, PH01001031G0260, PH01001032G0280, PH01001032G0520, PH01001037G0370, PH01001037G0590, PH01001038G0430, PH01001050G0230, PH01001070G0100,
PH01001071G0020, PH01001071G0200, PH01001077G0410, PH01001081G0360, PH01001094G0220, PH01001095G0270, PH01001096G0260, PH01001098G0530, PH01001099G0110, PH01001107G0540, PH01001110G0250, PH01001117G0120, PH01001151G0350, PH01001156G0010, PH01001157G0270, PH01001160G0560, PH01001161G0330, PH01001164G0160, PH01001177G0520, PH01001181G0090, PH01001210G0520, PH01001214G0370, PH01001214G0390, PH01001224G0180, PH01001228G0500,
PH01001229G0610, PH01001232G0560, PH01001235G0150, PH01001235G0340, PH01001238G0220, PH01001246G0330, PH01001247G0480, PH01001260G0170, PH01001260G0550, PH01001262G0280, PH01001269G0350, PH01001273G0090, PH01001286G0440, PH01001291G0360, PH01001298G0180, PH01001307G0310, PH01001315G0260, PH01001318G0290, PH01001340G0530, PH01001343G0300, PH01001355G0380, PH01001355G0390, PH01001355G0460, PH01001367G0280, PH01001369G0060,
PH01001378G0110, PH01001379G0200, PH01001384G0540, PH01001385G0460, PH01001390G0380, PH01001401G0080, PH01001411G0130, PH01001440G0420, PH01001457G0110, PH01001473G0050, PH01001473G0180, PH01001479G0370, PH01001495G0400, PH01001496G0450, PH01001499G0370, PH01001510G0300, PH01001513G0210, PH01001518G0220, PH01001523G0380, PH01001524G0030, PH01001537G0020, PH01001537G0040, PH01001551G0070, PH01001558G0210, PH01001584G0180,
PH01001586G0390, PH01001603G0240, PH01001605G0300, PH01001618G0170, PH01001622G0290, PH01001629G0450, PH01001634G0030, PH01001650G0320, PH01001655G0240, PH01001657G0170, PH01001662G0150, PH01001663G0250, PH01001667G0170, PH01001672G0200, PH01001674G0390, PH01001683G0140, PH01001714G0410, PH01001716G0180, PH01001725G0310, PH01001739G0250, PH01001755G0180, PH01001758G0020, PH01001759G0450, PH01001762G0020, PH01001763G0380,
PH01001773G0140, PH01001778G0300, PH01001778G0340, PH01001789G0300, PH01001792G0390, PH01001817G0120, PH01001825G0170, PH01001826G0250, PH01001842G0180, PH01001852G0110, PH01001852G0160, PH01001864G0430, PH01001866G0300, PH01001873G0320, PH01001874G0340, PH01001876G0110, PH01001877G0390, PH01001880G0260, PH01001881G0290, PH01001882G0290, PH01001897G0270, PH01001899G0110, PH01001914G0290, PH01001918G0370, PH01001919G0100,
PH01001919G0170, PH01001930G0220, PH01001963G0360, PH01001968G0130, PH01001975G0240, PH01001975G0390, PH01001978G0130, PH01001979G0300, PH01001981G0090, PH01002010G0210, PH01002015G0040, PH01002017G0030, PH01002019G0390, PH01002021G0130, PH01002028G0200, PH01002030G0300, PH01002051G0190, PH01002055G0100, PH01002057G0300, PH01002058G0170, PH01002075G0070, PH01002084G0220, PH01002101G0330, PH01002110G0100, PH01002131G0120,
PH01002135G0170, PH01002135G0360, PH01002136G0320, PH01002157G0050, PH01002164G0120, PH01002166G0010, PH01002176G0250, PH01002192G0160, PH01002201G0020, PH01002245G0250, PH01002276G0100, PH01002278G0120, PH01002296G0110, PH01002310G0060, PH01002324G0360, PH01002344G0400, PH01002350G0170, PH01002412G0120, PH01002419G0370, PH01002443G0110, PH01002453G0170, PH01002466G0350, PH01002495G0290, PH01002506G0140, PH01002513G0110,
PH01002524G0080, PH01002526G0340, PH01002530G0020, PH01002535G0030, PH01002549G0140, PH01002549G0190, PH01002560G0120, PH01002563G0120, PH01002567G0120, PH01002571G0090, PH01002573G0200, PH01002578G0050, PH01002582G0170, PH01002600G0080, PH01002615G0190, PH01002632G0250, PH01002634G0020, PH01002638G0020, PH01002653G0210, PH01002654G0270, PH01002663G0030, PH01002681G0220, PH01002703G0240, PH01002719G0030, PH01002719G0240,
PH01002743G0210, PH01002763G0020, PH01002767G0160, PH01002775G0150, PH01002822G0190, PH01002852G0200, PH01002867G0210, PH01002905G0010, PH01002905G0180, PH01002921G0250, PH01002923G0140, PH01002954G0040, PH01002968G0010, PH01003000G0220, PH01003021G0060, PH01003036G0170, PH01003069G0220, PH01003084G0080, PH01003124G0210, PH01003143G0100, PH01003159G0060, PH01003188G0060, PH01003214G0220, PH01003216G0190, PH01003247G0040,
PH01003286G0040, PH01003299G0090, PH01003304G0090, PH01003328G0070, PH01003344G0050, PH01003351G0060, PH01003373G0050, PH01003382G0110, PH01003394G0110, PH01003420G0060, PH01003429G0090, PH01003452G0180, PH01003465G0190, PH01003506G0060, PH01003530G0070, PH01003560G0120, PH01003564G0030, PH01003639G0140, PH01003658G0110, PH01003659G0130, PH01003724G0180, PH01003728G0110, PH01003839G0110, PH01003840G0040, PH01003856G0030,
PH01003868G0020, PH01003883G0100, PH01003942G0010, PH01003978G0080, PH01004013G0130, PH01004036G0180, PH01004045G0180, PH01004070G0050, PH01004076G0030, PH01004076G0080, PH01004198G0120, PH01004227G0070, PH01004265G0010, PH01004308G0070, PH01004323G0010, PH01004439G0140, PH01004450G0130, PH01004500G0050, PH01004522G0070, PH01004616G0090, PH01004619G0020, PH01004619G0030, PH01004619G0090, PH01004629G0120, PH01004653G0010,
PH01004769G0130, PH01004780G0050, PH01004827G0080, PH01004920G0080, PH01005048G0010, PH01005272G0040, PH01005307G0050, PH01005317G0040, PH01005377G0020, PH01005398G0010, PH01005517G0020, PH01005548G0040, PH01005647G0060, PH01005947G0010, PH01005948G0070, PH01005978G0070, PH01006040G0070, PH01006116G0050, PH01006268G0010, PH01006342G0060, PH01006359G0060, PH01006618G0030, PH01006918G0020, PH01006977G0020, PH01007026G0040,
PH01007394G0020, PH01007418G0030, PH01007541G0010, PH01007640G0020, PH01007832G0020, PH01008342G0020, PH01008646G0020, PH01008653G0010, PH01008783G0010, PH01008882G0010, PH01012970G0010, PH01013368G0010, PH01014639G0010, PH01019743G0010, PH01027137G0010, PH01028258G0010, PH01031949G0010, PH01186769G0010
